# Protein homeostasis > ubiquitin-proteasome system > ubiquitin-fold protein conjugation > Cullin-based ubiquitylation complexes > CUL4-DDB1 E3 ubiquitin ligase complexes > substrate adaptor activities > substrate adaptor (OZS3)

Organism: Vanilla planifolia
Source: MapMan bin assignment (PLAZA 5.0)

Genes assigned to this bin (1):
- HPP92_025390

Identifier: 19.2.2.8.3.4.1
Parent bin: Protein homeostasis > ubiquitin-proteasome system > ubiquitin-fold protein conjugation > Cullin-based ubiquitylation complexes > CUL4-DDB1 E3 ubiquitin ligase complexes > substrate adaptor activities
